AMP biosynthesis via salvage pathway in Catellicoccus marimammalium M35/04/3

Class: Purine metabolism. Proteins placed by automatic annotation (unreviewed entries).

Sub-pathway: AMP from ADP
Step 1 of 1: adenylate kinase (EC 2.7.4.3). Genes: adk (C683_0052, K8ZAF1)
  AMP + ATP = 2 ADP [RHEA:12973]

Sub-pathway: AMP from adenine
Step 1 of 1: adenine phosphoribosyltransferase (EC 2.4.2.7). Genes: apt (C683_0590, K8Z893)
  AMP + diphosphate = 5-phospho-alpha-D-ribose 1-diphosphate + adenine [RHEA:16609]
